Organism: Actinacidiphila guanduensis. Proteins placed by automatic annotation (unreviewed entries).

Member: UDP-N-acetylglucosamine diphosphorylase (EC 2.7.7.23); glucosamine-1-phosphate N-acetyltransferase (EC 2.3.1.157). Genes: glmU (SAMN05216259_106100, A0A1H0F022)
  N-acetyl-alpha-D-glucosamine 1-phosphate + UTP + H(+) = UDP-N-acetyl-alpha-D-glucosamine + diphosphate [RHEA:13509]
  alpha-D-glucosamine 1-phosphate + acetyl-CoA = N-acetyl-alpha-D-glucosamine 1-phosphate + CoA + H(+) [RHEA:13725]

Pathway: LPS lipid A biosynthesis (bacterial outer membrane biogenesis) in Actinacidiphila guanduensis.
